Organism: Paraburkholderia acidisoli. Proteins placed by automatic annotation (unreviewed entries).

Sub-pathway: CMP-3-deoxy-D-manno-octulosonate from 3-deoxy-D-manno-octulosonate and CTP
Step 1 of 1: 3-deoxy-manno-octulosonate cytidylyltransferase (EC 2.7.7.38). Genes: kdsB (FAZ98_10840, A0A7Z2JFR6)
  3-deoxy-alpha-D-manno-oct-2-ulosonate + CTP = CMP-3-deoxy-beta-D-manno-octulosonate + diphosphate [RHEA:23448]

Pathway: CMP-3-deoxy-D-manno-octulosonate biosynthesis (nucleotide-sugar biosynthesis) in Paraburkholderia acidisoli.
